# Bacterial secretion system - Micrococcus lylae
KEGG pathway mly03070
Organism: Micrococcus lylae (Prokaryotes > Bacteria > Actinomycetota > Micrococcus)
Genes are placed on KEGG's reference pathway by orthology. The organism may not use every step.
Only part of this genome's gene assignments is listed here.
Class: Environmental Information Processing > Membrane transport

[Genes]
  secA (CJ228_005075): preprotein translocase subunit SecA [K03070; EC 7.4.2.8]
  secD (CJ228_004160): preprotein translocase subunit SecD [K03072]
  secE (CJ228_006265): preprotein translocase subunit SecE [K03073]
  secF (CJ228_004155): preprotein translocase subunit SecF [K03074]
  secG (CJ228_003420): preprotein translocase subunit SecG [K03075]
  secY (CJ228_006090): preprotein translocase subunit SecY [K03076]
  ffh (CJ228_002450): signal recognition particle protein [K03106; EC 3.6.5.4]
  ftsY (CJ228_002440): signal recognition particle-docking protein FtsY [K03110]
  tatA (CJ228_003735): sec-independent protein translocase protein TatA [K03116]
  tatC (CJ228_003740): sec-independent protein translocase protein TatC [K03118]
  yajC (CJ228_004165): preprotein translocase subunit YajC [K03210]
  yidC (CJ228_009405): membrane protein insertase YidC [K03217]
